MapMan bin: Enzyme classification > EC_3 hydrolases > EC_3.1 hydrolase acting on ester bond
Species: Marchantia polymorpha
Database: MapMan bin assignment (PLAZA 5.0)
Identifier: 50.3.1
Parent bin: Enzyme classification > EC_3 hydrolases

Genes assigned to this bin (18):
- Mapoly0007s0214
- Mapoly0019s0083
- Mapoly0020s0136
- Mapoly0023s0069
- Mapoly0028s0079
- Mapoly0043s0145
- Mapoly0054s0029
- Mapoly0066s0105
- Mapoly0068s0017
- Mapoly0103s0004
- Mapoly0110s0033
- Mapoly0115s0066
- Mapoly0115s0069
- Mapoly0126s0026
- Mapoly0154s0008
- Mapoly0191s0011
- Mapoly0353s0001
- Mapoly4085s0001
